MapMan bin: Protein homeostasis > ubiquitin-proteasome system > ubiquitin-fold protein deconjugation > RUB deconjugation > COP9 signalosome complex
Species: Musa acuminata
Database: MapMan bin assignment (PLAZA 5.0)
Identifier: 19.2.3.3.1
Parent bin: Protein homeostasis > ubiquitin-proteasome system > ubiquitin-fold protein deconjugation > RUB deconjugation
Child terms with annotated genes: Protein homeostasis > ubiquitin-proteasome system > ubiquitin-fold protein deconjugation > RUB deconjugation > COP9 signalosome complex > component CSN1 (3); Protein homeostasis > ubiquitin-proteasome system > ubiquitin-fold protein deconjugation > RUB deconjugation > COP9 signalosome complex > component CSN2 (2); Protein homeostasis > ubiquitin-proteasome system > ubiquitin-fold protein deconjugation > RUB deconjugation > COP9 signalosome complex > component CSN3 (2); Protein homeostasis > ubiquitin-proteasome system > ubiquitin-fold protein deconjugation > RUB deconjugation > COP9 signalosome complex > component CSN4 (2); Protein homeostasis > ubiquitin-proteasome system > ubiquitin-fold protein deconjugation > RUB deconjugation > COP9 signalosome complex > component CSN5 (1); Protein homeostasis > ubiquitin-proteasome system > ubiquitin-fold protein deconjugation > RUB deconjugation > COP9 signalosome complex > component CSN6 (1); Protein homeostasis > ubiquitin-proteasome system > ubiquitin-fold protein deconjugation > RUB deconjugation > COP9 signalosome complex > component CSN7 (2); Protein homeostasis > ubiquitin-proteasome system > ubiquitin-fold protein deconjugation > RUB deconjugation > COP9 signalosome complex > component CSN8 (1)

Protein homeostasis > ubiquitin-proteasome system > ubiquitin-fold protein deconjugation > RUB deconjugation > COP9 signalosome complex > component CSN1 (3):
Ma08_g11670, Ma11_g15940, Ma11_g03120

Protein homeostasis > ubiquitin-proteasome system > ubiquitin-fold protein deconjugation > RUB deconjugation > COP9 signalosome complex > component CSN2 (2):
Ma06_g10100, Ma06_g24970

Protein homeostasis > ubiquitin-proteasome system > ubiquitin-fold protein deconjugation > RUB deconjugation > COP9 signalosome complex > component CSN3 (2):
Ma11_g13720, Ma02_g02450

Protein homeostasis > ubiquitin-proteasome system > ubiquitin-fold protein deconjugation > RUB deconjugation > COP9 signalosome complex > component CSN4 (2):
Ma09_g19500 Ma08_g31620

Protein homeostasis > ubiquitin-proteasome system > ubiquitin-fold protein deconjugation > RUB deconjugation > COP9 signalosome complex > component CSN5 (1):
Ma10_g01960

Protein homeostasis > ubiquitin-proteasome system > ubiquitin-fold protein deconjugation > RUB deconjugation > COP9 signalosome complex > component CSN6 (1):
Ma05_g03910

Protein homeostasis > ubiquitin-proteasome system > ubiquitin-fold protein deconjugation > RUB deconjugation > COP9 signalosome complex > component CSN7 (2):
Ma02_g13950, Ma04_g28220

Protein homeostasis > ubiquitin-proteasome system > ubiquitin-fold protein deconjugation > RUB deconjugation > COP9 signalosome complex > component CSN8 (1):
Ma02_g22410
